MapMan bin: Phytohormone action > auxin > conjugation and degradation > indole-3-acetic acid carboxyl methyltransferase (MES17)
Species: Zea mays
Database: MapMan bin assignment (MapMan store resource 537)
Identifier: 11.2.3.2
Parent bin: Phytohormone action > auxin > conjugation and degradation

Genes assigned to this bin (3):
- LOC100191757 (uncharacterized LOC100191757)
- LOC100285038 (esterase PIR7B)
- LOC103647150 (methylesterase 17)
